Sphingolipid metabolism

Organism: Canis familiaris
Source: Reactome R-CFA-428157; GO: sphingolipid metabolic process (GO:0006665)

Inferred computationally, by protein orthology, from the curated human pathway; names of forms and residue numbers follow that pathway's proteins.

References, PMID: 18216770, 12011104, 28295942, 18165232

Part of: Metabolism of lipids
Sub-pathways:
- Sphingolipid catabolism
- Sphingolipid de novo biosynthesis
- Glycosphingolipid metabolism

Members (sub-pathways included) (87): A0A8I3S2H0, A4GALT, ABCC1, ABCG2, ACER1, ACER2, ACER3, ALDH3B1, ARSA, ARSB, ARSF, ARSG, ARSH, ARSI, ARSJ, ARSK, ARSL, ASAH1, ASAH2, B3GALNT1, B3GALT4, B4GALNT1, B4GALT5, B4GALT6, CERK, CERS1, CERS2, CERS3, CERS4, CERS5, CERS6, CYB5B, DEGS1, DEGS2, ENPP7, FA2H, FUT2, GALC, GBA1, GBA2, GBA3, GLA, GM2A, HEXA, HEXB, KDSR, LOC611806, M6PR, MFSD2B, NEU2, NEU3, NEU4, ORMDL1, ORMDL2, ORMDL3, PLPP1, PLPP2, PLPP3, PSAP, SAMD8, SGMS1, SGMS2, SGPL1, SGPP1, SGPP2, SMPD1, SMPD2, SMPD3, SMPD4, SPHK1, SPHK2, SPNS2, SPTLC1, SPTLC2, SPTLC3, SPTSSA, ST3GAL2, ST3GAL3, ST3GAL5, ST6GALNAC5, ST6GALNAC6, ST8SIA5, STS, SUMF1, SUMF2, UGCG, UGT8